Exchange and demand reactions in Leptospirillum ferrooxidans C2 3
Subsystem of EMBL GEMs Leptospirillum ferrooxidans C2 3, a genome-scale metabolic model of Leptospirillum ferrooxidans C2 3. It holds 92 reactions.

Boundary reactions, extracellular space, both ways: H2O; H+; 2-Phosphoglycolate; L-Leucine; 4-Hydroxybenzaldehyde; Chloride; Acetaldehyde; Acetate; Phosphate; Ammonium; D-Alanyl-D-alanine; L-Asparagine; D-Alanine; L-Arginine; AMP; Cys-Gly; Fe3+; L-Lysine; Ornithine; Arsenite; Arsenate; Potassium; Methanol; Butyrate (n-C4:0); Benzoate; Calcium; 1,5-Diaminopentane; Citrate; Magnesium; Mn2+; Co2+; Zinc; Succinate; Formate; Oxalate; CO2; Cytosine; Cu2+; O2; Dimethyl sulfide; Dimethyl sulfoxide; Deoxyuridine; D-Galacturonate; Ethanolamine; Ethanol; H2; Fe2+; Enterochelin; Fe-enterobactin; Fumarate; Glycerophosphoglycerol; D-Glucuronate; Glycerol 3-phosphate; D-Glyceraldehyde; Glycolate; Glycerol; 4-Amino-4-deoxy-L-arabinose modified core oligosaccharide lipid A (G. metallireducens, variant 1); 4-Amino-4-deoxy-L-arabinose modified core oligosaccharide lipid A (G. metallireducens, variant 2); Guanine; Hydrogen sulfide; Protoheme; Hypoxanthine; KDO(2)-lipid IV(A); KDO(2)-lipid (A); L-Lactate; Maltohexaose; Undecaprenyl-diphospho-N-acetylmuramoyl-(N-acetylglucosamine)-L-ala-D-glu-meso-2,6-diaminopimeloyl-D-ala-D-ala; Undecaprenyl diphosphate; NMN; Nitrite; Nitrate; Nitric oxide; Undecaprenyl diphosphate galactose-rhamnose-mannose-abequose-acetyl; Propionate (n-C3:0); Pyruvate; Sulfate; L-Valine; Spermidine; Urea; Shikimate; Sulfite; Sulfur; Thymidine; Toluene; Thiosulfate; Undecaprenyl phosphate; Xanthine.
Boundary reactions, cytosol, leaves the system: 2-Octaprenyl-6-hydroxyphenol; P-Cresol; 4-Hydroxy-benzyl alcohol; 5'-deoxyribose; Siroheme.